One subsystem of 2060068.4 (emmamglass/ProbioticsAndWomensHealth), a genome-scale metabolic model of Chimaeribacter coloradensis: 3 reactions and 2 genes.
The model file names no subsystems; reactions are grouped by the subsystem or pathway that their identifiers have in BiGG, VMH, KEGG or MetaCyc, so a group may be only a fragment of its pathway.
The model names genes by KEGG entries, such as cai:Caci_6489. These are probably homologs, not this organism's own genes.

reaction | equation | compartment | EC | gene rule | PMID
R09354 | Plicamycin -> 4'-keto-mithramycin + 2 H+ | cytosol | - | ag:CAK50787 | -
R09314 | 5-Deoxodihydrokalafungin + O2 + FMNH2 -> Dihydrokalafungin + H2O + FMN + 2 H+ | cytosol | 1.14.14.- | cai:Caci_6489 | -
dihydrokalafungin-dihydroquinone,FMNH2:oxygen oxidoreductase (hydroxylating) | 22-[(1R,3S)-5,9,10-trihydroxy-1-methyl-1H,3H,4H-naphtho[2,3-c]pyran-3-yl]acetate + O2 + FMNH2 -> -[(1R,3S)-5,6,9,10-tetrahydroxy-1-methyl-1H,3H,4H-naphtho[2,3-c]pyran-3-yl]acetate + H2O + FMN | cytosol | 1.14.14.- | cai:Caci_6489 | -

Subsystem: Biosynthesis of type II polyketide products